AGORA2 Bacteroides ovatus ERR2230063: Pyrimidine synthesis
Organism: Bacteroides ovatus ERR2230063
12 reactions and 19 genes.

reaction | equation | compartment | EC | gene rule | PMID
CBPS: Carbamoyl-Phosphate Synthase (Glutamine-Hydrolysing) | 2 ATP + L-glutamine + Water + Bicarbonate => 2 ADP + Carbamoyl phosphate + L-glutamate + 2 proton + hydrogenphosphate | cytosol | 6.3.5.5 | (ERR2230063.contigs.RAST.CDS.2909 or ERR2230063.contigs.RAST.CDS.3153) and ERR2230063.contigs.RAST.CDS.2910 | -
ASPCT: aspartate carbamoyltransferase | L-aspartate + Carbamoyl phosphate => N-Carbamoyl-L-aspartate + proton + hydrogenphosphate | cytosol | 2.1.3.2 | ERR2230063.contigs.RAST.CDS.1907 or ERR2230063.contigs.RAST.CDS.1908 | -
DHORTS: Dihydroorotase | (S)-dihydroorotate + Water <=> N-Carbamoyl-L-aspartate + proton | cytosol | 3.5.2.3 | ERR2230063.contigs.RAST.CDS.433 | -
CTPS2: CTP Synthase (Glutamine) | ATP + L-glutamine + Water + UTP => ADP + CTP + L-glutamate + 2 proton + hydrogenphosphate | cytosol | 6.3.4.2 | ERR2230063.contigs.RAST.CDS.2060 | -
DHORD2: dihydoorotic acid dehydrogenase (quinone8) | (S)-dihydroorotate + Ubiquinone-8 => Orotate + Ubiquinol-8 | cytosol | 1.3.5.2 | (ERR2230063.contigs.RAST.CDS.1897 and ERR2230063.contigs.RAST.CDS.1898) or ERR2230063.contigs.RAST.CDS.1685 | -
OROTPT: Orotidine-5-phosphate pyrophosphate phosphoribosyltransferase | Orotate + 5-Phospho-alpha-D-ribose 1-diphosphate => Orotidine 5-phosphate + Diphosphate | cytosol | 2.4.2.10 | ERR2230063.contigs.RAST.CDS.4687 | -
OMPDC: Orotidine-5-Phosphate Decarboxylase | proton + Orotidine 5-phosphate => Carbon dioxide + UMP | cytosol | 4.1.1.23 | ERR2230063.contigs.RAST.CDS.141 | -
DHORD5: dihydroorotic acid (menaquinone-8) | (S)-dihydroorotate + Menaquinone 8 => Menaquinol 8 + Orotate | cytosol | 1.3.5.2 | (ERR2230063.contigs.RAST.CDS.1897 and ERR2230063.contigs.RAST.CDS.1898) or ERR2230063.contigs.RAST.CDS.1685 | -
URIK1: Uridine Kinase (ATP:Uridine) | ATP + Uridine => ADP + proton + UMP | cytosol | 2.7.1.213, 2.7.1.48 | ERR2230063.contigs.RAST.CDS.1602 or ERR2230063.contigs.RAST.CDS.382 | -
URIK2: uridine kinase (GTP:Uridine) | GTP + Uridine => GDP + proton + UMP | cytosol | 2.7.1.48 | ERR2230063.contigs.RAST.CDS.1602 or ERR2230063.contigs.RAST.CDS.382 | -
URIK3: uridine kinase (ITP:Uridine) | ITP(3-) + Uridine => proton + IDP(3-) + UMP | cytosol | 2.7.1.48 | ERR2230063.contigs.RAST.CDS.1602 or ERR2230063.contigs.RAST.CDS.382 | -
YUMPS: yUMP synthetase | alpha-D-Ribose 5-phosphate + uracil <=> Water + Pseudouridine 5-phosphate | cytosol | 4.2.1.70 | (ERR2230063.contigs.RAST.CDS.4081 and ERR2230063.contigs.RAST.CDS.5213) or (unknown gene and ERR2230063.contigs.RAST.CDS.4331 and unknown gene and ERR2230063.contigs.RAST.CDS.3148 and unknown gene and ERR2230063.contigs.RAST.CDS.4759) | -

Genes: ERR2230063.contigs.RAST.CDS.1907, ERR2230063.contigs.RAST.CDS.1908, ERR2230063.contigs.RAST.CDS.2909, ERR2230063.contigs.RAST.CDS.3153, ERR2230063.contigs.RAST.CDS.2910, ERR2230063.contigs.RAST.CDS.2060, ERR2230063.contigs.RAST.CDS.1897, ERR2230063.contigs.RAST.CDS.1898, ERR2230063.contigs.RAST.CDS.1685, ERR2230063.contigs.RAST.CDS.433, ERR2230063.contigs.RAST.CDS.141, ERR2230063.contigs.RAST.CDS.4687, ERR2230063.contigs.RAST.CDS.1602, ERR2230063.contigs.RAST.CDS.382, ERR2230063.contigs.RAST.CDS.4081, ERR2230063.contigs.RAST.CDS.5213, ERR2230063.contigs.RAST.CDS.4331, ERR2230063.contigs.RAST.CDS.3148, ERR2230063.contigs.RAST.CDS.4759